# Phytohormone action > brassinosteroid > biosynthesis > steroid 22-alpha-hydroxylase (DWF4)

Organism: Pisum sativum
Source: MapMan bin assignment (PLAZA 5.0)

Genes assigned to this bin (2):
- Psat2g160280
- Psat4g092320

Identifier: 11.3.1.1
Parent bin: Phytohormone action > brassinosteroid > biosynthesis
